Cytoskeleton organisation > actin and tubulin folding > CCT chaperonin folding complex > subunit delta (CCT4)
Oryza sativa ssp. indica, MapMan bin assignment (PLAZA 5.0)

Identifier: 20.3.1.4
Parent bin: Cytoskeleton organisation > actin and tubulin folding > CCT chaperonin folding complex

Genes assigned to this bin (2):
- OsR498G0203620800.01
- OsR498G1019034400.01
